Cysteine biosynthesis in Pyruvatibacter mobilis CGMCC 1.15125

Genome GCF_012848855.1 (Alphaproteobacteria); 6 of 8 orthologous groups present.

- CysN, Sulfate adenylyltransferase large subunit (COG2895; EC 2.7.7.4): HG718_RS01310 (WP_027838925.1, 640 aa)
  sulfate + ATP + H(+) = adenosine 5'-phosphosulfate + diphosphate
- CysC, Adenylylsulfate kinase (COG0529; EC 2.7.1.25): HG718_RS01310 (WP_027838925.1, 640 aa)
  adenosine 5'-phosphosulfate + ATP = 3'-phosphoadenylyl sulfate + ADP + H(+)
- CysH, Phosphoadenylyl sulfate (PAPS) reductase (COG0175; EC 1.8.4.8): HG718_RS01305 (WP_027838924.1, 264 aa), HG718_RS05245 (WP_244617701.1, 266 aa)
  [thioredoxin]-disulfide + sulfite + adenosine 3',5'-bisphosphate + 2 H(+) = [thioredoxin]-dithiol + 3'-phosphoadenylyl sulfate
- CysI, Sulfite reductase beta subunit (hemoprotein) (COG0155; EC 1.8.1.2): HG718_RS09085 (WP_160587359.1, 552 aa)
  hydrogen sulfide + 3 NADP(+) + 3 H2O = sulfite + 3 NADPH + 4 H(+)
- CysE, Serine acetyltransferase (COG1045; EC 2.3.1.30): HG718_RS04360 (WP_027843457.1, 279 aa)
  L-serine + acetyl-CoA = O-acetyl-L-serine + CoA
- CysK, Cysteine synthase (COG0031; EC 2.5.1.47): HG718_RS06310 (WP_160587785.1, 341 aa), HG718_RS13010 (WP_160587060.1, 315 aa)
  O-acetyl-L-serine + hydrogen sulfide = L-cysteine + acetate
Not found in this genome: MET3 (COG2046), CysJ (COG0369)
